Proteasomal Pup-dependent pathway in Modestobacter caceresii

Class: Protein degradation. Proteins placed by automatic annotation (unreviewed entries).

Other members. Genes: prcA (IN07_01060, A0A098YCL4), prcB (IN07_01065, A0A098YDM0), pafA (IN07_01055, A0A098YDR1), pup (IN07_01075, A0A098YDT5)
